Organism: Actinoplanes awajinensis subsp. mycoplanecinus. Proteins placed by automatic annotation (unreviewed entries).

Member: pyrroloquinoline-quinone synthase (EC 1.3.3.11). Genes: pqqC (ADL15_26530, A0A101JMW0)
  6-(2-amino-2-carboxyethyl)-7,8-dioxo-1,2,3,4,7,8-hexahydroquinoline-2,4-dicarboxylate + 3 O2 = pyrroloquinoline quinone + 2 H2O2 + 2 H2O + H(+) [RHEA:10692]
Member: PqqA peptide cyclase (EC 1.21.98.4). Genes: pqqE (ADL15_26525, A0A101JMS0)
  [PQQ precursor protein] + S-adenosyl-L-methionine = E-Y cross-linked-[PQQ precursor protein] + 5'-deoxyadenosine + L-methionine + H(+) [RHEA:56836]
Other members. Genes: pqqB (ADL15_26520, A0A101JMK3)

Pathway: pyrroloquinoline quinone biosynthesis (cofactor biosynthesis) in Actinoplanes awajinensis subsp. mycoplanecinus.
